Burkholderia sp. B21-007
========================

Carbohydrate-active enzymes of this genome, by CAZy family (locus or protein name [GenBank protein]).
Taxonomy ID: 2890407
Lineage: cellular organisms; Bacteria; Pseudomonadati; Pseudomonadota; Betaproteobacteria; Burkholderiales; Burkholderiaceae; Burkholderia; unclassified Burkholderia
Glycoside Hydrolases (GH) in 55 proteins; GlycosylTransferases (GT) in 75 proteins; Carbohydrate Esterases (CE) in 6 proteins; Carbohydrate-Binding Modules (CBM) in 12 proteins

GH1
  LMA01_15185 [UEP27626.1]
GH2
  LMA01_22970 [UEP32230.1]
GH3
  LMA01_05655 (NagZ) [UEP28909.1]
  LMA01_23050 [UEP32059.1]
GH8
  LMA01_06895 (BcsZ) [UEP29135.1]
GH13
  LMA01_33810 (TreS) [UEP33188.1]
  LMA01_33835 (TreY) [UEP32431.1]
GH15
  LMA01_11795 [UEP26982.1]
  LMA01_33635 [UEP32394.1]
GH18+CBM5+CBM5
  LMA01_08370 [UEP26337.1]
GH19
  LMA01_25865 [UEP29845.1]
  LMA01_18560 [UEP31223.1]
GH20
  LMA01_14605 [UEP27516.1]
GH23
  LMA01_16750 [UEP30877.1]
  LMA01_15685 [UEP27720.1]
  LMA01_04675 [UEP28728.1]
GH23+CBM50+CBM50
  LMA01_06420 [UEP29048.1]
GH24
  LMA01_02575 [UEP28331.1]
  LMA01_17910 [UEP31099.1]
GH28
  LMA01_29100 [UEP30451.1]
  LMA01_31965 [UEP32913.1]
GH31
  LMA01_23280 [UEP32103.1]
GH32
  LMA01_22645 [UEP31983.1]
GH33
  LMA01_32415 [UEP32997.1]
GH37
  LMA01_18020 (TreA) [UEP31119.1]
GH42
  LMA01_28925 [UEP30417.1]
  LMA01_32825 [UEP33179.1]
GH53
  LMA01_32835 [UEP33071.1]
GH68
  LMA01_22640 [UEP31982.1]
GH71
  LMA01_27930 [UEP30230.1]
GH73
  LMA01_15595 (FlgJ) [UEP27702.1]
GH74
  LMA01_30155 [UEP30652.1]
GH77
  LMA01_33830 (MalQ) [UEP32430.1]
GH87
  LMA01_12260 (fragment) [UEP27067.1]
  LMA01_22995 [UEP32050.1]
GH102
  LMA01_02665 [UEP28349.1]
GH103
  LMA01_05235 (MltB) [UEP28830.1]
GH104
  LMA01_12030 [UEP27028.1]
  LMA01_19020 [UEP31311.1]
GH108
  LMA01_20660 [UEP31622.1]
GH176
  LMA01_17650 [UEP31051.1]
GHnc
  LMA01_00310 [UEP27913.1]
  LMA01_18125 [UEP31140.1]
  LMA01_21075 [UEP31701.1]
  LMA01_06765 [UEP29112.1]
  LMA01_34660 [UEP33195.1]
  LMA01_09550 (MltG) [UEP26565.1]
GHnc+GH13
  LMA01_33805 [UEP32426.1]
GT1
  LMA01_16920 [UEP30911.1]
  LMA01_26105 [UEP29891.1]
GT2
  LMA01_06920 (BcsA) [UEP29140.1]
  LMA01_09385 [UEP26533.1]
  LMA01_14280 [UEP27453.1]
  LMA01_24170 [UEP29535.1]
  LMA01_29255 [UEP30480.1]
  LMA01_25550 [UEP29783.1]
  LMA01_16930 [UEP30913.1]
  LMA01_11720 [UEP26967.1]
  LMA01_11725 [UEP26968.1]
  LMA01_04430 [UEP28680.1]
  LMA01_00095 [UEP27873.1]
  LMA01_23120 [UEP32072.1]
  LMA01_34200 [UEP32489.1]
  LMA01_32635 [UEP33034.1]
  LMA01_23000 [UEP32051.1]
  LMA01_23885 (PgaC) [UEP32208.1]
GT4
  LMA01_25530 [UEP29779.1]
  LMA01_25535 [UEP29780.1]
  LMA01_27910 [UEP30226.1]
  LMA01_01025 [UEP28048.1]
  LMA01_09510 [UEP26558.1]
  LMA01_11520 [UEP26929.1]
  LMA01_03845 [UEP28570.1]
  LMA01_04380 [UEP28671.1]
  LMA01_27920 [UEP30228.1]
  LMA01_04425 [UEP28679.1]
  LMA01_04370 [UEP28669.1]
  LMA01_05795 [UEP28931.1]
  LMA01_04375 [UEP28670.1]
  LMA01_34160 [UEP32484.1]
  LMA01_32150 [UEP32948.1]
  LMA01_34190 [UEP32487.1]
  LMA01_23010 [UEP32052.1]
  LMA01_23005 [UEP32232.1]
GT4+GT4
  LMA01_24870 [UEP29657.1]
GT4+GT9+GT4
  LMA01_04355 [UEP28666.1]
GT9
  LMA01_04445 (WaaC) [UEP28683.1]
  LMA01_11740 [UEP26971.1]
  LMA01_04855 (WaaC) [UEP28762.1]
  LMA01_13635 (WaaF) [UEP27331.1]
  LMA01_11735 [UEP26970.1]
  LMA01_34210 [UEP32491.1]
  LMA01_34195 [UEP32488.1]
GT19
  LMA01_10070 (LpxB) [UEP26660.1]
GT20
  LMA01_05785 (OtsA) [UEP28929.1]
  LMA01_21055 (OtsA) [UEP31697.1]
  LMA01_12305 (OtsA) [UEP27076.1]
GT21
  LMA01_05845 (HpnI) [UEP28941.1]
  LMA01_16655 (HpnI) [UEP30859.1]
GT28
  LMA01_02790 (MurG) [UEP28368.1]
GT30
  LMA01_04455 (WaaA) [UEP28685.1]
GT41
  LMA01_00970 [UEP29391.1]
  LMA01_00975 [UEP28038.1]
  LMA01_00965 [UEP28037.1]
GT51
  LMA01_03055 (MtgA) [UEP28419.1]
  LMA01_09845 [UEP26617.1]
  LMA01_19890 (PbpC) [UEP31477.1]
  LMA01_29830 [UEP30590.1]
  LMA01_30710 [UEP30753.1]
  LMA01_01765 [UEP28180.1]
  LMA01_22245 [UEP31904.1]
GT83
  LMA01_09370 [UEP26530.1]
GT84+GH189+GH94
  LMA01_23445 [UEP32127.1]
GT104
  LMA01_05670 (EarP) [UEP28912.1]
GT107+GT107
  LMA01_03880 [UEP29409.1]
GT119
  LMA01_02785 (FtsW) [UEP28367.1]
  LMA01_16110 (RodA) [UEP27805.1]
GT121
  LMA01_11730 [UEP26969.1]
GTnc
  LMA01_26050 [UEP29880.1]
  LMA01_25545 [UEP29782.1]
GTnc+GT4
  LMA01_00935 [UEP28031.1]
CE4
  LMA01_14325 [UEP27462.1]
  LMA01_09920 (PuuE) [UEP26630.1]
CE4+GH153
  LMA01_23880 (PgaB) [UEP32207.1]
CE9
  LMA01_14625 (NagA) [UEP27519.1]
CE11
  LMA01_03905 [UEP29410.1]
  LMA01_02825 (LpxC) [UEP28375.1]
CBM32
  LMA01_16960 [UEP30919.1]
CBM48+GH13
  LMA01_33820 (GlgX) [UEP32428.1]
  LMA01_33825 (TreZ) [UEP32429.1]
  LMA01_33815 (GlgB) [UEP32427.1]
CBM50
  LMA01_06575 [UEP29077.1]
  LMA01_19655 [UEP31431.1]
  LMA01_25185 [UEP29716.1]
  LMA01_09485 (LysM) [UEP26553.1]
  LMA01_20010 [UEP31500.1]
  LMA01_09190 [UEP26495.1]